Organism: Patulibacter medicamentivorans. Proteins placed by automatic annotation (unreviewed entries).

Member: phosphoenolpyruvate carboxykinase (GTP) (EC 4.1.1.32). Genes: pckG (PAI11_08900, H0E277)
  oxaloacetate + GTP = phosphoenolpyruvate + GDP + CO2 [RHEA:10388]
Member: fructose-bisphosphatase (EC 3.1.3.11). Genes: PAI11_15390 (H0E413)
  beta-D-fructose 1,6-bisphosphate + H2O = beta-D-fructose 6-phosphate + phosphate [RHEA:11064]
Member: pyruvate, water dikinase (EC 2.7.9.2). Genes: PAI11_05530 (H0E191)
  pyruvate + ATP + H2O = phosphoenolpyruvate + AMP + phosphate + 2 H(+) [RHEA:11364]
Member: triose-phosphate isomerase (EC 5.3.1.1). Genes: tpiA (PAI11_23270, H0E677)
  D-glyceraldehyde 3-phosphate = dihydroxyacetone phosphate [RHEA:18585]

Pathway: gluconeogenesis (carbohydrate biosynthesis) in Patulibacter medicamentivorans.
